Organism: Nelumbo nucifera
Source: SacredlotusCyc enzyme list, placed on PMN pathways by enzyme name (computationally predicted pathway/genome database)

Reactions in order:
1. violaxanthin => trans-neoxanthin (EC 5.3.99.9)
   enzyme: neoxanthin synthase, encoded by LOC104602203, LOC104602936
2. trans-neoxanthin => 9'-cis-neoxanthin (EC 5.2.1)
   no enzyme is linked to this step in the database
3. 9'-cis-neoxanthin + dioxygen => 2-cis,4-trans-xanthoxin + (3S,5R,6R)-3,5-dihydroxy-6,7-didehydro-5,6-dihydro-12'-apo-β-caroten-12'-al (EC 1.13.11.51)
   enzyme: 9-cis-epoxycarotenoid dioxygenase, encoded by LOC104610284, LOC104610285, LOC104593669, LOC104587905, LOC104602221, LOC104590616, LOC104590705, LOC104590933
4. 2-cis,4-trans-xanthoxin + NAD+ => (+)-cis-abscisic aldehyde + NADH + H+ (EC 1.1.1.288)
   enzyme: xanthoxin dehydrogenase, encoded by LOC104612004, LOC104602490, LOC104597239
5. (+)-cis-abscisic aldehyde + H2O + dioxygen => H+ + 2-cis-abscisate + hydrogen peroxide (EC 1.2.3.14)
   no enzyme is linked to this step in the database

Genes (13): LOC104602203, LOC104602936, LOC104610284, LOC104610285, LOC104593669, LOC104587905, LOC104602221, LOC104590616, LOC104590705, LOC104590933, LOC104612004, LOC104602490, LOC104597239

This is the pathway abscisic acid biosynthesis

Identifier: PWY-695
Synonyms: ABA synthesis
Pathway class: Abscisic Acid Biosynthesis
Linked pathways: 2-cis-abscisate -> abscisic acid degradation to phaseic acid -> abscisic acid degradation by glucosylation
Expected taxonomic range: Embryophyta
Evidence in the reference record: experimental
References: PMID 15862093, 12692318

Summary (from the reference record of this pathway):
Abscisic acid was initially thought to induce abscission of leaves. Now, however, abscission is known to be regulated by ethylene. Accumulation of ABA during seed development has been associated with maturation of the seed, development of desiccation tolerance and suppression of vivipary. Rapid increases of ABA has also been linked to water stress-induced closure of stomata. (Buchanan et al, Biochemistry and Molecular Biology of Plants).
